Glyoxylate cycle in gamma proteobacterium HTCC2207

Class: Carbohydrate metabolism. Proteins placed by automatic annotation (unreviewed entries).

Sub-pathway: (S)-malate from isocitrate
Step 2 of 2: malate synthase (EC 2.3.3.9). Genes: glcB (GB2207_01837, Q1YTI2)
  glyoxylate + acetyl-CoA + H2O = (S)-malate + CoA + H(+) [RHEA:18181]
